Pathway: Phosphotransferase system (PTS) - Brevibacillus borstelensis
KEGG pathway bbor02060
Organism: Brevibacillus borstelensis (Prokaryotes > Bacteria > Bacilli > Brevibacillus)
Genes are placed on KEGG's reference pathway by orthology. The organism may not use every step.
Only part of this genome's gene assignments is listed here.
Class: Environmental Information Processing > Membrane transport

Interactions and regulation (reference wiring, genes placed by orthology):
pfkB is linked to beta-D-Fructose 1,6-bisphosphate (relation type not given).
N-Acetyl-D-glucosamine is linked to nagE (relation type not given).
nagE is linked to N-Acetyl-D-glucosamine 6-phosphate (relation type not given).

Genes:
pfkB (RFB14_26070): 1-phosphofructokinase [K00882; EC 2.7.1.56]
nagE (RFB14_26605): N-acetylglucosamine PTS system EIICBA or EIICB component [K02804; EC 2.7.1.193]
ptsP (RFB14_18030): phosphoenolpyruvate-protein phosphotransferase (PTS system enzyme I) [K08483; EC 2.7.3.9]
ptsP (RFB14_26055): phosphoenolpyruvate-protein phosphotransferase (PTS system enzyme I) [K08483; EC 2.7.3.9]
ptsP (RFB14_26600): phosphoenolpyruvate-protein phosphotransferase (PTS system enzyme I) [K08483; EC 2.7.3.9]
